MapMan bin: Lipid metabolism > fatty acid biosynthesis > acetyl-CoA generation
Species: Triticum turgidum
Database: MapMan bin assignment (PLAZA 5.0)
Identifier: 5.1.2
Parent bin: Lipid metabolism > fatty acid biosynthesis
Child terms with annotated genes: Lipid metabolism > fatty acid biosynthesis > acetyl-CoA generation > plastidial pyruvate kinase (4); Lipid metabolism > fatty acid biosynthesis > acetyl-CoA generation > plastidial pyruvate dehydrogenase complex (12); Lipid metabolism > fatty acid biosynthesis > acetyl-CoA generation > plastidial acetyl-CoA synthetase (4); Lipid metabolism > fatty acid biosynthesis > acetyl-CoA generation > malonyl-CoA decarboxylase (1)

Lipid metabolism > fatty acid biosynthesis > acetyl-CoA generation > plastidial pyruvate kinase (4):
TRITD3Av1G159740, TRITD2Bv1G108600, TRITD3Bv1G139410, TRITD4Av1G200690

Lipid metabolism > fatty acid biosynthesis > acetyl-CoA generation > plastidial pyruvate dehydrogenase complex (12):
TRITD5Av1G013640, TRITD5Bv1G125370, TRITD5Bv1G192480, TRITD5Av1G232370, TRITD1Bv1G053510, TRITD5Av1G198910, TRITD5Bv1G012310, TRITD2Bv1G002820, TRITD5Av1G084360, TRITD2Av1G002410, TRITD5Bv1G231440, TRITD3Bv1G193280

Lipid metabolism > fatty acid biosynthesis > acetyl-CoA generation > plastidial acetyl-CoA synthetase (4):
TRITD2Bv1G145950 TRITD6Av1G219450 TRITD2Av1G177630 TRITD6Bv1G219310

Lipid metabolism > fatty acid biosynthesis > acetyl-CoA generation > malonyl-CoA decarboxylase (1):
TRITD5Bv1G122660
